Streptomycin biosynthesis in unclassified Muribaculaceae (metagenomic species pangenome msp_1130)
Subsystem of Gut microbiome atlas model msp_1130, a genome-scale metabolic model of unclassified Muribaculaceae (metagenomic species pangenome msp_1130). It holds 7 reactions.
The model file names no subsystems; reactions are grouped by the subsystem or pathway that their identifiers have in BiGG, VMH, KEGG or MetaCyc, so a group may be only a fragment of its pathway.

1. ATP:D-glucose 6-phosphotransferase (rxn00216), EC 2.7.1.1, 2.7.1.2
   ATP + D-Glucose => ADP + D-glucose-6-phosphate  (cytosol)

2. 1D-myo-inositol-3-phosphate lyase (isomerizing) (rxn05072), EC 5.5.1.4
   D-glucose-6-phosphate <=> Inositol 3-phosphate  (cytosol)

3. 1D-myo-Inositol 3-phosphate phosphahydrolase (rxn00883), EC 3.1.3.25
   H2O + Inositol 3-phosphate => Phosphate + H+ + L-Inositol  (cytosol)

4. myo-Inositol:NAD+ 2-oxidoreductase (rxn00879), EC 1.1.1.18
   NADH + H+ + 2-Inosose => NAD + L-Inositol  (cytosol)

5. dTTP:alpha-D-glucose-1-phosphate thymidylyltransferase (rxn01675), EC 2.7.7.24, 2.7.7.33
   Glucose-1-phosphate + TTP <=> PPi + dTDPglucose  (cytosol)

6. dTDPglucose 4,6-hydro-lyase (rxn01997), EC 4.2.1.46
   dTDPglucose => H2O + dTDP-4-oxo-6-deoxy-D-glucose  (cytosol)

7. dTDP-4-dehydro-6-deoxy-D-glucose 3,5-epimerase (rxn02000), EC 5.1.3.13
   dTDP-4-oxo-6-deoxy-D-glucose <=> dTDP-4-oxo-L-rhamnose  (cytosol)